# mRNA surveillance pathway - Methanotorris igneus
KEGG pathway mig03015
Organism: Methanotorris igneus (Prokaryotes > Archaea > Methanobacteriota > Methanotorris)
Projected from a reference pathway through KEGG orthologs, so not all of it need apply to this organism.
Only part of this genome's gene assignments is listed here.
Class: Genetic Information Processing > Translation

Genes:
  Metig_0713: Peptide chain release factor subunit 1 [K03265]
